A KEGG organism pathway
Organism: Pectobacterium aquaticum (Prokaryotes > Bacteria > Enterobacteria > Pectobacterium)
The steps and any description are KEGG's general ones. This genome's genes are matched to them by orthology.

[Genes]
mfd (DMB82_0012000): transcription-repair coupling factor [K03723; EC 5.6.2.4]
uvrA (DMB82_0016780): excinuclease ABC subunit UvrA [K03701]
uvrB (DMB82_0012700): excinuclease ABC subunit B [K03702]
uvrC (DMB82_0007775): excinuclease ABC subunit UvrC [K03703]
uvrD (DMB82_0019080): DNA helicase II [K03657; EC 5.6.2.4]
polA (DMB82_0020360): DNA polymerase I [K02335; EC 2.7.7.7]
ligA (DMB82_0004425): NAD-dependent DNA ligase LigA [K01972; EC 6.5.1.2]
ligB (DMB82_0020165): NAD-dependent DNA ligase LigB [K01972; EC 6.5.1.2]

The pathway described above: Nucleotide excision repair - Pectobacterium aquaticum
KEGG pathway paqu03420
Class: Genetic Information Processing > Replication and repair
